Organism: Aegilops tauschii
Source: MapMan bin assignment (PLAZA 5.0)

Genes assigned to this bin (1):
- AET6Gv20379000

MapMan bin: Protein translocation > chloroplast > thylakoid membrane SRP insertion system > stromal sorting factor (STIC2)
Identifier: 23.1.7.2
Parent bin: Protein translocation > chloroplast > thylakoid membrane SRP insertion system
